Tetrahydrobiopterin metabolism in Turicibacter sanguinis ERR1022323
Subsystem of AGORA2 Turicibacter sanguinis ERR1022323, a genome-scale metabolic model of Turicibacter sanguinis ERR1022323, version 2.01. It holds 3 reactions and 4 genes.

reaction | equation | compartment | EC | gene rule | PMID
DHPR: 6, 7-Dihydropteridine Reductase | 6,7-dihydrobiopterin + H+ + NADH → NAD+ + 5,6,7,8-tetrahydrobiopterin | cytosol | 1.5.1.34 | ERR1022323.contigs.RAST.CDS.4780 | -
GTPCI: GTP Cyclohydrolase I | GTP + H2O → 7,8-dihydroneopterin 3-triphosphate(4-) + Formate + H+ | cytosol | 3.5.4.16 | ERR1022323.contigs.RAST.CDS.505 or ERR1022323.contigs.RAST.CDS.4946 or ERR1022323.contigs.RAST.CDS.3167 | -
r0398: NADPH:6, 7-Dihydropteridine Oxidoreductase Ec:1.5.1.34 | 6,7-dihydrobiopterin + H+ + NADPH → NADP+ + 5,6,7,8-tetrahydrobiopterin | cytosol | - | ERR1022323.contigs.RAST.CDS.4780 | -

Genes: ERR1022323.contigs.RAST.CDS.4780, ERR1022323.contigs.RAST.CDS.505, ERR1022323.contigs.RAST.CDS.4946, ERR1022323.contigs.RAST.CDS.3167